One subsystem of EMBL GEMs Eudoraea adriatica DSM 19308, a genome-scale metabolic model of Eudoraea adriatica DSM 19308: 3 reactions and 1 gene.
The model file names no subsystems; reactions are grouped by the subsystem or pathway that their identifiers have in BiGG, VMH, KEGG or MetaCyc, so a group may be only a fragment of its pathway.

1. Galactose 1 phosphate uridylyltransferase, EC 2.7.7.64
   Alpha-D-Galactose 1-phosphate + H+ + UTP ⇌ Diphosphate + UDPgalactose  (cytosol)

2. Beta-glucuronidase (tryptophanyl)
   H2O + Tryptophanyl-beta-D-glucuronide → D-Glucuronate + H+ + L-Tryptophan  (cytosol)
   Genes: WP_019669209.1

3. Glucuronosyltransferase (tryptophanyl)
   L-Tryptophan + UDP-D-glucuronate ⇌ UDP + Tryptophanyl-beta-D-glucuronide  (cytosol)

Subsystem: Galactose metabolism